# L-Glutamate Metabolism (SMP0530915)

Organism: Megasphaera elsdenii DSM 20460
Category: Metabolite Pathway / Metabolic
Propagated by homology from SMP0000811

## Description
There are various ways by which glutamate enters the cytoplasm in E.coli, such as through a glutamate:sodium symporter, glutamate / aspartate : H+ symporter GltP or a glutamate / aspartate ABC transporter. Similarly, there are various ways by which E. coli synthesizes glutamate from L-glutamine or oxoglutaric acid. L-glutamine, introduced into the cytoplasm by glutamine ABC transporter, can either interact with glutaminase resulting in ammonia and L-glutamic acid, or react with oxoglutaric acid, and hydrogen ion through an NADPH driven glutamate synthase resulting in L-glutamic acid. L-glutamic acid is metabolized into L-glutamine by reacting with ammonium through a ATP driven glutamine synthase. L-glutamic acid can also be metabolized into L-aspartic acid by reacting with oxalacetic acid through an aspartate transaminase resulting in an oxoglutaric acid and L-aspartic acid. L-aspartic acid is metabolized into fumaric acid through an aspartate ammonia-lyase. Fumaric acid can be introduced into the cytoplasm through 3 methods: dicarboxylate transporter, C4 dicarboxylate / C4 monocarboxylate transporter DauA, and C4 dicarboxylate / orotate:H+ symporter.

## Reactions among these elements
1. L-Aspartic acid => Fumaric acid + Ammonia; catalysed by aspartate ammonia-lyase
2. L-Aspartic acid => Fumaric acid + Ammonium; catalysed by aspartate ammonia-lyase
3. Hydrogen Ion + NADPH + Ammonia <=> Water + NADP + L-Glutamic acid; catalysed by glutamate dehydrogenase
4. Adenosine triphosphate + L-Glutamic acid + Ammonia => Adenosine diphosphate + Phosphate + L-Glutamine; catalysed by Glutamine synthetase, glutamine ABC transporter
5. Adenosine triphosphate + L-Glutamine + Ammonia => Adenosine diphosphate + Phosphate + L-Glutamine; catalysed by glutamine synthetase
6. Ammonia + L-Glutamic acid + Adenosine triphosphate + Oxoglutaric acid <=> Phosphate + L-Glutamine + Adenosine diphosphate; catalysed by glutamine synthetase
7. L-Glutamic acid + Adenosine triphosphate + Ammonium => L-Glutamine + Hydrogen Ion + Adenosine diphosphate + Phosphate; catalysed by glutamine synthetase
8. Oxoglutaric acid + NADPH + Ammonium + Hydrogen Ion => L-Glutamic acid + Water + NADP; catalysed by glutamate dehydrogenase, Glutamate dehydrogenase
9. Oxoglutaric acid + NADPH + Ammonia => NADP + Water + L-Glutamic acid; catalysed by Glutamate dehydrogenase

## Proteins
Arginine--tRNA ligase; Sodium/glutamate symporter; Membrane protein; Serine/threonine transporter sstT; Reductase; Cysteine desulfurase; Glutamate dehydrogenase; Aspartate ammonia-lyase; Oxidoreductase; Glutamine synthetase; Aminotransferase; ABC transporter; Amino acid ABC transporter

## Genes in the diagram
argS, MELS_2051, MELS_0456, MELS_0598, MELS_1777, sstT, MELS_0153, MELS_0856, MELS_1967, MELS_1824, MELS_0408, MELS_1347, MELS_0704, MELS_1915, MELS_2225, MELS_1873, MELS_1874, MELS_0183, MELS_0422, MELS_0204

## Compounds and other labels in the diagram
4-(Glutamylamino) butanoate; ABC Transporter; Adenosine diphosphate; Adenosine triphosphate; Ammonia; Ammonium; Carbon dioxide; Disulfide ; Fumaric acid; Glutaric acid; Hydrogen Ion; L-Aspartic acid; L-Glutamic acid; L-Glutamine; NADP; NADPH; Oxalacetic acid; Oxoglutaric acid; Phosphate; Protein; Pyridine; Sodium; Succinic acid; Water